RNA processing > pre-mRNA splicing > spliceosome assembly and disassembly > RNA helicase activities > RNA helicase (Prp2)
Sorghum bicolor, MapMan bin assignment (PLAZA 5.0)

Identifier: 16.2.7.1.5
Parent bin: RNA processing > pre-mRNA splicing > spliceosome assembly and disassembly > RNA helicase activities

Genes assigned to this bin (3):
- LOC8064256 (pre-mRNA-splicing factor ATP-dependent RNA helicase DEAH1)
- LOC8074510 (pre-mRNA-splicing factor ATP-dependent RNA helicase DEAH1)
- LOC8076847 (pre-mRNA-splicing factor ATP-dependent RNA helicase DEAH1)
